Target: Zfyve27
Organism: Rattus norvegicus (translated from human by orthology)
Identifier: A0A8I6AJX0

Regulation collected from pathway and interaction resources:
- A0A0G2JSI8 regulates transcription of Zfyve27 [HTRIdb; PMID 20610535]
- Binding partners, no direction known: Fkbp8 [HINT, InnateDB, IntAct; PMID 17082457, 18459960]; Vapa [ELM, HINT, IntAct; PMID 19289470, 33961781, 35271311]